Hippo signaling pathway - multiple species - Rhopalosiphum maidis (corn leaf aphid)
KEGG pathway rmd04392
Organism: Rhopalosiphum maidis (corn leaf aphid) (Eukaryotes > Animals > Insects > other Insecta)
Genes are placed on KEGG's reference pathway by orthology. The organism may not use every step.
Class: Environmental Information Processing > Signal transduction

Interactions and regulation (reference wiring, genes placed by orthology):
- Key: -> activation, -| inhibition, => induced expression, =| repressed expression, --- binding, -+- dissociation, ..> indirect effect, -/- lost interaction, ... state change.
- ds -> the complex of kibra + Mer (indirect effect)
- ft -> the complex of kibra + Mer (indirect effect)
- kibra -> the complex of sav + hpo (indirect effect)
- Rassf -| hpo
- hpo -> wts; mats (phosphorylation)
- wts -| yki (phosphorylation)
- jub -| sav; wts
- yki --- scalloped
- ds -> the complex of kibra + Mer + ex (indirect effect)
- ft -> the complex of kibra + Mer + ex (indirect effect)
- kibra -> the complex of sav + hpo (indirect effect)
- wts -| yki

Genes:
- ds (113549852): protein dachsous [K16507]
- ft (113551447): cadherin-related tumor suppressor [K16669]
- Mer (113555534): merlin isoform X1 [K16684]
- kibra (113550053): protein kibra isoform X1 [K16685]
- hpo (113560795): serine/threonine-protein kinase 3 [K04412]
- sav (113555197): scaffold protein salvador isoform X1 [K16686]
- wts (113547822): serine/threonine-protein kinase Warts [K08791; EC 2.7.11.1]
- mats (113549622): MOB kinase activator-like 1 [K06685]
- jub (113556185): Wilms tumor protein 1-interacting protein [K16682]
- yki (113553539): transcriptional coactivator YAP1 [K16687]
- scalloped (113559730): transcriptional enhancer factor TEF-1 isoform X1 [K09448]
- ex (113554717): protein expanded [K16683]
- Rassf (113556741): ras association domain-containing protein 4 [K09851]
